# Base excision repair - Phosphitispora sp. TUW77
KEGG pathway phos03410
Organism: Phosphitispora sp. TUW77 (Prokaryotes > Bacteria > Clostridia > Phosphitispora)
Genes are placed on KEGG's reference pathway by orthology. The organism may not use every step.
Only part of this genome's gene assignments is listed here.
Class: Genetic Information Processing > Replication and repair

Base excision repair (BER) is the predominant DNA damage repair pathway for the processing of small base lesions, derived from oxidation and alkylation damages. BER is normally defined as DNA repair initiated by lesion-specific DNA glycosylases and completed by either of the two sub-pathways: short-patch BER where only one nucleotide is replaced and long-patch BER where 2-13 nucleotides are replaced. Each sub-pathway of BER relies on the formation of protein complexes that assemble at the site of the DNA lesion and facilitate repair in a coordinated fashion. This process of complex formation appears to provide an increase in specificity and efficiency to the BER pathway, thereby facilitating the maintenance of genome integrity by preventing the accumulation of highly toxic repair intermediates.

Genes:
- ligA (ABFY19_02660): DNA ligase (NAD+) [K01972; EC 6.5.1.2]
- polA (ABFY19_04680): DNA polymerase I [K02335; EC 2.7.7.7]
- recJ (ABFY19_05525): single-stranded-DNA-specific exonuclease [K07462; EC 3.1.-.-]
- mutM (ABFY19_04685): formamidopyrimidine-DNA glycosylase [K10563; EC 3.2.2.23, 4.2.99.18]
- nth (ABFY19_04395): endonuclease III [K10773; EC 3.2.2.-, 4.2.99.18]
